Alpha-ribazole biosynthesis in Paramagnetospirillum kuznetsovii

Class: Nucleoside biosynthesis. Proteins placed by automatic annotation (unreviewed entries).

Sub-pathway: alpha-ribazole from 5,6-dimethylbenzimidazole
Step 1 of 2: nicotinate-nucleotide--dimethylbenzimidazole phosphoribosyltransferase (EC 2.4.2.21). Genes: cobT (CU669_06420, A0A364P1L2)
  5,6-dimethylbenzimidazole + nicotinate beta-D-ribonucleotide = alpha-ribazole 5'-phosphate + nicotinate + H(+) [RHEA:11196]
